Fatty acid biosynthesis in Saccharothrix variisporea

Class: Lipid metabolism. Proteins placed by automatic annotation (unreviewed entries).

Member: beta-ketoacyl-[acyl-carrier-protein] synthase III (EC 2.3.1.180). Genes: fabH (DFJ66_1735, A0A495X7A6), fabH (DFJ66_3157, A0A495XEE9)
  malonyl-[ACP] + acetyl-CoA + H(+) = 3-oxobutanoyl-[ACP] + CO2 + CoA [RHEA:12080]
Member: 3-oxoacyl-[acyl-carrier-protein] reductase (EC 1.1.1.100). Genes: DFJ66_1524 (A0A495X2B8)
  a (3R)-hydroxyacyl-[ACP] + NADP(+) = a 3-oxoacyl-[ACP] + NADPH + H(+) [RHEA:17397]
Member: beta-ketoacyl-[acyl-carrier-protein] synthase I (EC 2.3.1.41); beta-ketoacyl-[acyl-carrier-protein] synthase II (EC 2.3.1.179). Genes: DFJ66_3159 (A0A495X728)
  a fatty acyl-[ACP] + malonyl-[ACP] + H(+) = a 3-oxoacyl-[ACP] + holo-[ACP] + CO2 [RHEA:22836]
  (9Z)-hexadecenoyl-[ACP] + malonyl-[ACP] + H(+) = 3-oxo-(11Z)-octadecenoyl-[ACP] + holo-[ACP] + CO2 [RHEA:55040]
Other members. Genes: acpP (DFJ66_3158, A0A495X8I2), DFJ66_7514 (A0A495XI60), DFJ66_7508 (A0A495XLT8), DFJ66_8060 (A0A495XQH1)
